# Cell cycle organisation > DNA replication > elongation > DNA-tracking platform > PCNA sliding clamp loader complex

Organism: Actinidia chinensis
Source: MapMan bin assignment (PLAZA 5.0)

Cell cycle organisation > DNA replication > elongation > DNA-tracking platform > PCNA sliding clamp loader complex > component RFC1 (2):
Actinidia04910 Actinidia37640

Cell cycle organisation > DNA replication > elongation > DNA-tracking platform > PCNA sliding clamp loader complex > component RFC2 (1):
Actinidia02032

Cell cycle organisation > DNA replication > elongation > DNA-tracking platform > PCNA sliding clamp loader complex > component RFC3 (1):
Actinidia37818

Cell cycle organisation > DNA replication > elongation > DNA-tracking platform > PCNA sliding clamp loader complex > component RFC4 (1):
Actinidia15224

Cell cycle organisation > DNA replication > elongation > DNA-tracking platform > PCNA sliding clamp loader complex > component RFC5 (1):
- Actinidia03460

Identifier: 13.2.3.4.2
Parent bin: Cell cycle organisation > DNA replication > elongation > DNA-tracking platform
Child terms with annotated genes: Cell cycle organisation > DNA replication > elongation > DNA-tracking platform > PCNA sliding clamp loader complex > component RFC1 (2); Cell cycle organisation > DNA replication > elongation > DNA-tracking platform > PCNA sliding clamp loader complex > component RFC2 (1); Cell cycle organisation > DNA replication > elongation > DNA-tracking platform > PCNA sliding clamp loader complex > component RFC3 (1); Cell cycle organisation > DNA replication > elongation > DNA-tracking platform > PCNA sliding clamp loader complex > component RFC4 (1); Cell cycle organisation > DNA replication > elongation > DNA-tracking platform > PCNA sliding clamp loader complex > component RFC5 (1)
